Pathway: Porphyrin metabolism - Campylobacter porcelli
KEGG pathway camy00860
Organism: Campylobacter porcelli (Prokaryotes > Bacteria > Campylobacterota > Campylobacter)
Projected from a reference pathway through KEGG orthologs, so not all of it need apply to this organism.
Class: Metabolism > Metabolism of cofactors and vitamins

Heme biosynthesis, plants and bacteria, glutamate => heme (module M00121, complete in this genome):
1. L-Glutamate => L-Glutamyl-tRNA(Glu). tRNA(Glu) + L-Glutamate + ATP <=> L-Glutamyl-tRNA(Glu) + Diphosphate + AMP (R05578, EC 6.1.1.17). Catalysed by glutamyl-tRNA synthetase: gltX2 (CSUIS_1440).
2. L-Glutamyl-tRNA(Glu) => (S)-4-Amino-5-oxopentanoate. L-Glutamyl-tRNA(Glu) + NADPH + H+ <=> (S)-4-Amino-5-oxopentanoate + tRNA(Glu) + NADP+ (R04109, EC 1.2.1.70). Catalysed by glutamyl-tRNA reductase: hemA (CSUIS_1099).
3. (S)-4-Amino-5-oxopentanoate => 5-Aminolevulinate. 5-Aminolevulinate <=> (S)-4-Amino-5-oxopentanoate (R02272, EC 5.4.3.8). Catalysed by glutamate-1-semialdehyde 2,1-aminomutase: hemL (CSUIS_0994).
4. 5-Aminolevulinate => Porphobilinogen. 2 5-Aminolevulinate <=> Porphobilinogen + 2 H2O (R00036, EC 4.2.1.24). Catalysed by porphobilinogen synthase: hemB (CSUIS_0019).
5. Porphobilinogen => Hydroxymethylbilane. 4 Porphobilinogen + H2O <=> Hydroxymethylbilane + 4 Ammonia (R00084, EC 2.5.1.61). Catalysed by hydroxymethylbilane synthase: hemC (CSUIS_1096).
6. Hydroxymethylbilane => Uroporphyrinogen III. Hydroxymethylbilane <=> Uroporphyrinogen III + H2O (R03165, EC 4.2.1.75). Catalysed by uroporphyrinogen-III synthase: hemD (CSUIS_0656).
7. Uroporphyrinogen III => Coproporphyrinogen III. Uroporphyrinogen III <=> Coproporphyrinogen III + 4 CO2 (R03197, EC 4.1.1.37). Catalysed by uroporphyrinogen decarboxylase: hemE (CSUIS_0167).
8. Coproporphyrinogen III => Protoporphyrinogen IX. Coproporphyrinogen III + 2 S-Adenosyl-L-methionine <=> Protoporphyrinogen IX + 2 CO2 + 2 L-Methionine + 2 5'-Deoxyadenosine (R06895, EC 1.3.98.3). Catalysed by oxygen-independent coproporphyrinogen III oxidase: hemN1 (CSUIS_0016).
9. Protoporphyrinogen IX => Protoporphyrin. Protoporphyrinogen IX + 3 Acceptor <=> Protoporphyrin + 3 Reduced acceptor (R12605, EC 1.3.99.-). Catalysed by protoporphyrinogen IX oxidase: CSUIS_1468.
10. Protoporphyrin => Heme. Protoporphyrin + Fe2+ <=> Heme + 2 H+ (R00310, EC 4.98.1.1). Catalysed by protoporphyrin/coproporphyrin ferrochelatase: hemH (CSUIS_1197).

Further reactions:
- Coproporphyrin III => Fe-coproporphyrin III. Fe-coproporphyrin III + 2 H+ <=> Coproporphyrin III + Fe2+ (R11329, EC 4.99.1.9). Catalysed by protoporphyrin/coproporphyrin ferrochelatase: hemH.
- Uroporphyrinogen I => Coproporphyrinogen I. Uroporphyrinogen I <=> Coproporphyrinogen I + 4 CO2 (R04972, EC 4.1.1.37). Catalysed by uroporphyrinogen decarboxylase: hemE.
- Heme => Biliverdin-IX-delta + Fe2+. Heme + 3 Reduced acceptor + 3 Oxygen <=> Biliverdin-IX-delta + CO + Fe2+ + 3 Acceptor + 3 H2O (R11816, EC 1.14.99.58). Catalysed by heme oxygenase (biliverdin-IX-beta and delta-forming): chuZ (CSUIS_1580).
- Heme => Biliverdin-IX-beta + Fe2+. Heme + 3 Reduced acceptor + 3 Oxygen <=> Biliverdin-IX-beta + CO + Fe2+ + 3 Acceptor + 3 H2O (R11817, EC 1.14.99.58). Catalysed by heme oxygenase (biliverdin-IX-beta and delta-forming): chuZ.

Modules complete in this genome:
- Heme biosynthesis, plants and bacteria, glutamate => heme (M00121)
